EMBL GEMs Asanoa ishikariensis DSM 44718: Vitamins and Cofactor Biosynthesis
Organism: Asanoa ishikariensis DSM 44718
10 reactions and 9 genes.
The model file names no subsystems; reactions are grouped by the subsystem or pathway that their identifiers have in BiGG, VMH, KEGG or MetaCyc, so a group may be only a fragment of its pathway.

reaction | equation | compartment | EC | gene rule | PMID
Acyl Carrier Protein Synthase | Coenzyme A + H2O → 2 H+ + Pantetheine 4'-phosphate + Adenosine 3',5'-bisphosphate | cytosol | 3.6.1.- | WP_090804700.1 | -
Futalosine synthase | Chorismate + H+ + IMP + Phosphoenolpyruvate → CO2 + 2 Phosphate + Pyruvate + Futalosine | cytosol | - | WP_090786926.1 | -
Futalosine hydrolase | H2O + Futalosine → Hypoxanthine + De-hypoxanthine futalosine | cytosol | 3.2.2.26 | WP_090791098.1 | -
Dehypoxanthinylfutalosine cyclase | 2 S-Adenosyl-L-methionine + 2 Flavodoxin reduced + De-hypoxanthine futalosine → 2 5'-Deoxyadenosine + 2 Flavodoxin semi oxidized + 2 L-Methionine + Cyclic de-hypoxanthine futalosine | cytosol | - | WP_090786885.1 or WP_090786954.1 | -
1,4-dihydroxy-6-naphthoate synthase | Cyclic de-hypoxanthine futalosine → 1,4-Dihydroxy-2-naphthoate + D-Glyceraldehyde | cytosol | - | WP_090787166.1 | -
Hydroxymethylpyrimidine kinase (CTP) | 4-Amino-5-hydroxymethyl-2-methylpyrimidine + CTP → 4-Amino-2-methyl-5-phosphomethylpyrimidine + CDP + H+ | cytosol | - | WP_090802468.1 | -
Hydroxymethylpyrimidine kinase (UTP) | 4-Amino-5-hydroxymethyl-2-methylpyrimidine + UTP → 4-Amino-2-methyl-5-phosphomethylpyrimidine + H+ + UDP | cytosol | - | WP_090802468.1 | -
Hydroxymethylpyrimidine kinase (GTP) | 4-Amino-5-hydroxymethyl-2-methylpyrimidine + GTP → 4-Amino-2-methyl-5-phosphomethylpyrimidine + GDP + H+ | cytosol | - | WP_090802468.1 | -
2C-methyl-D-erythritol 2,4 cyclodiphosphate dehydratase | 2-C-methyl-D-erythritol 2,4-cyclodiphosphate + H+ + Ferredoxin (reduced form 4:2) → 1-hydroxy-2-methyl-2-(E)-butenyl 4-diphosphate + H2O + Ferredoxin (oxidized form 4:2) | cytosol | - | WP_090794308.1 | -
Phosphopantothenate-cysteine ligase | D-4'-Phosphopantothenate + CTP + L-Cysteine → N-((R)-4-Phosphopantothenoyl)-L-cysteine + CDP + H+ + Phosphate | cytosol | 6.3.2.5 | WP_090797094.1 | -